Organism: Chenopodium quinoa
Source: MapMan bin assignment (PLAZA 5.0)

Genes assigned to this bin (11):
LOC110729320, AUR62004879, AUR62044322, LOC110739079, LOC110737158, LOC110689785, AUR62028548, LOC110727940, LOC110727942, LOC110718200, LOC110689337

MapMan bin: Phytohormone action > ethylene > perception and signal transduction > receptor protein (ETR/ERS)
Identifier: 11.5.2.1
Parent bin: Phytohormone action > ethylene > perception and signal transduction
